Phospholipid metabolism in Notoacmeibacter marinus

Class: Lipid metabolism. Proteins placed by automatic annotation (unreviewed entries).

Member: acyl phosphate:glycerol-3-phosphate acyltransferase (EC 2.3.1.275). Genes: plsY (B7H23_13695, A0A231UTK4)
  an acyl phosphate + sn-glycerol 3-phosphate = a 1-acyl-sn-glycero-3-phosphate + phosphate [RHEA:34075]
Member: phosphate acyltransferase (EC 2.3.1.274). Genes: plsX (B7H23_00440, A0A231V055)
  a fatty acyl-[ACP] + phosphate = an acyl phosphate + holo-[ACP] [RHEA:42292]
